Nitrogen metabolism in Trichoderma simmonsii

Class: Energy metabolism. Proteins placed by automatic annotation (unreviewed entries).

Member: glutamate synthase (NADH) (EC 1.4.1.14). Genes: H0G86_010863 (A0A8G0PIN1)
  2 L-glutamate + NAD(+) = L-glutamine + 2-oxoglutarate + NADH + H(+) [RHEA:13753]
